A KEGG organism pathway
Organism: Bacteroides fragilis YCH46 (Prokaryotes > Bacteria > Bacteroidota > Bacteroides)
Genes are placed on KEGG's reference pathway by orthology. The organism may not use every step.

Reactions:
- L-Tyrosine <=> 3-(4-Hydroxyphenyl)pyruvate. L-Tyrosine + 2-Oxoglutarate <=> 3-(4-Hydroxyphenyl)pyruvate + L-Glutamate (R00734, EC 2.6.1.1, 2.6.1.9). Catalysed by aspartate aminotransferase: BF0595, BF1588; histidinol-phosphate aminotransferase: BF3188.

Name of this pathway: Tyrosine metabolism - Bacteroides fragilis YCH46
KEGG pathway bfr00350
Class: Metabolism > Amino acid metabolism
